Organism: Callithrix jacchus

Ligands in cell-cell communication lists:
SLURP2: listed by ConnectomeDB2025; inferred from the human pair; PMID 27485575

Receptor: CHRNB4